# Enzyme classification > EC_3 hydrolases > EC_3.6 hydrolase acting on acid anhydride

Organism: Brassica napus
Source: MapMan bin assignment (PLAZA 5.0)

Genes assigned to this bin (40):
A01p11140, A01p41910, A02p06020, A03p08760, A04p03360, A04p08470, A04p33890, A05p05520, A05p11110, A05p38800, A06p39100, A07p07000, A07p09470, A07p22970, A09p04560, A09p49420, A10p15980, A10p21230, BNapus_Darmor_BZH_scaffold_38p00140, BNapus_Darmor_BZH_scaffold_38p01820, C01p13180, C02p11500, C03p01460, C03p10200, C04p06460,
C04p14470, C04p35990, C04p42210, C04p71620, C05p54660, C05p57830, C07p10630, C07p13020, C07p14570, C07p39240, C07p50290, C08p31780, C09p04870, C09p50090, C09p58670

Identifier: 50.3.6
Parent bin: Enzyme classification > EC_3 hydrolases
